# Dek
Organism: Mus musculus (translated from human by orthology)
Modification: phosphorylation
Evidence: text mining, prediction, high-throughput screens or automatic expansion of pathway diagrams; not curated as such by hand; the effect may be indirect
Protein name: Protein DEK

Proteins and sites reported downstream:
1. Eif4e: Ser209 [Sparser; PMID 24073922]